Organism: Sphingomonas rubra. Proteins placed by automatic annotation (unreviewed entries).

Member: phosphatidylglycerol--prolipoprotein diacylglyceryl transferase (EC 2.5.1.145). Genes: lgt (SAMN04488241_105147, A0A1I5SE87)
  L-cysteinyl-[prolipoprotein] + a 1,2-diacyl-sn-glycero-3-phospho-(1'-sn-glycerol) = an S-1,2-diacyl-sn-glyceryl-L-cysteinyl-[prolipoprotein] + sn-glycerol 1-phosphate + H(+) [RHEA:56712]

Pathway: lipoprotein biosynthesis (diacylglyceryl transfer) (protein modification) in Sphingomonas rubra.
